Organism: Paenirhizobium selenitireducens ATCC BAA-1503. Proteins placed by automatic annotation (unreviewed entries).

Sub-pathway: alpha-ribazole from 5,6-dimethylbenzimidazole
Step 1 of 2: nicotinate-nucleotide--dimethylbenzimidazole phosphoribosyltransferase (EC 2.4.2.21). Genes: cobT (RHIZ70_2151, A0A376AG50)
  5,6-dimethylbenzimidazole + nicotinate beta-D-ribonucleotide = alpha-ribazole 5'-phosphate + nicotinate + H(+) [RHEA:11196]

Pathway: alpha-ribazole biosynthesis (nucleoside biosynthesis) in Paenirhizobium selenitireducens ATCC BAA-1503.
